A KEGG organism pathway
Organism: Sphingobium wenxiniae (Prokaryotes > Bacteria > Alphaproteobacteria > Sphingobium)
Projected from a reference pathway through KEGG orthologs, so not all of it need apply to this organism.

[Interactions and regulation (reference wiring, genes placed by orthology)]
* ATN00_05720 [ptsH] activates ATN00_05725 [manXa] by phosphorylation.
* ATN00_05725 [manXa] is linked to D-Mannose 6-phosphate (relation type not given).
* D-Mannose is linked to ATN00_05725 [manXa] (relation type not given).
* Nitrogen is linked to ATN00_03660 [ptsN]/ATN00_11585 [ptsN] (relation type not given).

[Genes]
* ATN00_05720: phosphate ABC transporter permease [K02784]
* ATN00_05725: PTS fructose transporter subunit IIA [K02793; EC 2.7.1.191]
* ATN00_05790: peptidase [K08484; EC 2.7.3.9]
* ATN00_03660: PTS lactose transporter subunit IIC [K02806; EC 2.7.1.-]
* ATN00_11585: PTS sugar transporter [K02806; EC 2.7.1.-]

This pathway is Phosphotransferase system (PTS) - Sphingobium wenxiniae.
KEGG pathway sbd02060
Class: Environmental Information Processing > Membrane transport
